MapMan bin: Cell division > meiotic recombination > meiotic crossover > class-I/ZMM crossover pathway > synaptonemal complex > SCEP central element protein complex
Species: Solanum tuberosum
Database: MapMan bin assignment (Mercator4 v7, UniTato)
Identifier: 12.3.5.1.4.2
Parent bin: Cell division > meiotic recombination > meiotic crossover > class-I/ZMM crossover pathway > synaptonemal complex
Child terms with annotated genes: Cell division > meiotic recombination > meiotic crossover > class-I/ZMM crossover pathway > synaptonemal complex > SCEP central element protein complex > component *(SCEP1) (1)

Cell division > meiotic recombination > meiotic crossover > class-I/ZMM crossover pathway > synaptonemal complex > SCEP central element protein complex > component *(SCEP1) (1):
- Soltu.DM.11G017180
